A KEGG organism pathway
Organism: Drosophila mojavensis (Eukaryotes > Animals > Insects > Diptera)
The steps and any description are KEGG's general ones. This genome's genes are matched to them by orthology.

Genes
  Dmoj_snRNA:U1:1 (Dmoj_GI25445): snRNA:U1:1 [K14276]
  Dmoj_snRNA:U1:2 (Dmoj_GI25446): snRNA:U1:2 [K14276]
  Dmoj_snRNA:U1:3 (Dmoj_GI25447): snRNA:U1:3 [K14276]
  Dmoj_snRNA:U1:4 (Dmoj_GI25448): snRNA:U1:4 [K14276]
  Dmoj_snRNA:U1:5 (Dmoj_GI25449): snRNA:U1:5 [K14276]
  Dmoj_snRNA:U1:6 (Dmoj_GI25450): snRNA:U1:6 [K14276]
  Dmoj_snRNA:U2:1 (Dmoj_GI25453): snRNA:U2:1 [K14277]
  Dmoj_snRNA:U2:2 (Dmoj_GI25454): snRNA:U2:2 [K14277]
  Dmoj_snRNA:U2:3 (Dmoj_GI25455): snRNA:U2:3 [K14277]
  Dmoj_snRNA:U2:4 (Dmoj_GI25456): snRNA:U2:4 [K14277]
  Dmoj_snRNA:U2:5 (Dmoj_GI25457): snRNA:U2:5 [K14277]
  Dmoj_snRNA:U2:6 (Dmoj_GI25458): snRNA:U2:6 [K14277]
  Dmoj_snRNA:U2:7 (Dmoj_GI25459): snRNA:U2:7 [K14277]
  Dmoj_snRNA:U2:8 (Dmoj_GI25460): snRNA:U2:8 [K14277]
  Dmoj_snRNA:U4:1 (Dmoj_GI25461): snRNA:U4:1 [K14278]
  Dmoj_snRNA:U4:2 (Dmoj_GI25462): snRNA:U4:2 [K14278]
  Dmoj_snRNA:U4:3 (Dmoj_GI25463): snRNA:U4:3 [K14278]
  Dmoj_snRNA:U5:1 (Dmoj_GI25465): snRNA:U5:1 [K14279]
  Dmoj_snRNA:U5:2 (Dmoj_GI25466): snRNA:U5:2 [K14279]
  Dmoj_snRNA:U5:3 (Dmoj_GI25467): snRNA:U5:3 [K14279]
  Dmoj_snRNA:U5:4 (Dmoj_GI25468): snRNA:U5:4 [K14279]
  Dmoj_snRNA:U5:5 (Dmoj_GI25469): snRNA:U5:5 [K14279]
  Dmoj_snRNA:U5:6 (Dmoj_GI25470): snRNA:U5:6 [K14279]
  Dmoj_snRNA:U6:1 (Dmoj_GI25471): snRNA:U6:1 [K14280]
  Dmoj_snRNA:U6:2 (Dmoj_GI25472): snRNA:U6:2 [K14280]
  Dmoj_snRNA:U6:3 (Dmoj_GI25473): snRNA:U6:3 [K14280]
  Dmoj_GI15175: uncharacterized protein [K12811; EC 5.6.2.7]
  Dmoj_GI21901: uncharacterized protein, isoform
  Dmoj_GI17233: uncharacterized protein [K12813; EC 5.6.2.6]
  Dmoj_GI15538: uncharacterized protein [K12815; EC 5.6.2.6]
  Dmoj_GI22293: uncharacterized protein [K12816]
  Dmoj_GI24151: uncharacterized protein [K12817]
  Dmoj_GI21186: uncharacterized protein [K12818; EC 5.6.2.6]
  Dmoj_GI25503: uncharacterized protein [K12819]
  Dmoj_GI18757: uncharacterized protein, isoform
  Dmoj_GI18165: uncharacterized protein [K11086]
  Dmoj_GI12268: uncharacterized protein [K11087]
  Dmoj_GI23171: uncharacterized protein [K11096]
  Dmoj_GI20137: uncharacterized protein [K11088]
  Dmoj_GI27042: uncharacterized protein [K11097]
  Dmoj_GI18952: uncharacterized protein [K11098]
  Dmoj_GI11102: uncharacterized protein [K11099]
  Dmoj_GI24161: uncharacterized protein [K11093]
  Dmoj_GI22226: uncharacterized protein [K11095]
  Dmoj_GI14524: uncharacterized protein [K12821]
  Dmoj_GI16247: uncharacterized protein [K12822]
  Dmoj_GI12369: uncharacterized protein [K12823; EC 5.6.2.7]
  Dmoj_GI12524: uncharacterized protein [K12823; EC 5.6.2.7]
  Dmoj_GI14822: uncharacterized protein [K12823; EC 5.6.2.7]
  Dmoj_GI23184: uncharacterized protein, isoform
  Dmoj_GI24587: uncharacterized protein, isoform E [K12824]
  Dmoj_GI11213: uncharacterized protein [K13098]
  Dmoj_GI19193: uncharacterized protein [K11092]
  Dmoj_snf (Dmoj_GI11070): snf [K11094]
  Dmoj_GI23747: uncharacterized protein [K12825]
  Dmoj_GI13650: uncharacterized protein [K12826]
  Dmoj_GI23921: uncharacterized protein, isoform
  Dmoj_GI21788: uncharacterized protein [K12828]
  Dmoj_GI17098: uncharacterized protein [K12829]
  Dmoj_GI12293: uncharacterized protein, isoform
  Dmoj_GI16317: uncharacterized protein [K12831]
  Dmoj_GI10176: uncharacterized protein [K12832]
  Dmoj_GI13232: uncharacterized protein [K12833]
  Dmoj_GI17286: uncharacterized protein, isoform
  Dmoj_GI12051: uncharacterized protein [K12835; EC 5.6.2.7]
  Dmoj_GI15018: uncharacterized protein [K12836]
  Dmoj_GI14308: uncharacterized protein [K12837]
  Dmoj_GI21125: uncharacterized protein [K12837]
  Dmoj_GI16722: uncharacterized protein, isoform
  Dmoj_GI23624: uncharacterized protein, isoform
  Dmoj_GI11727: uncharacterized protein [K12840]
  Dmoj_GI16600: uncharacterized protein [K12841]
  Dmoj_GI21069: uncharacterized protein, isoform
  Dmoj_GI13004: uncharacterized protein [K12621]
  Dmoj_GI27007: uncharacterized protein [K12622]
  Dmoj_GI20477: uncharacterized protein [K12623]
  Dmoj_GI12608: uncharacterized protein [K12624]
  Dmoj_GI19714: uncharacterized protein [K12625]
  Dmoj_GI14941: uncharacterized protein [K12626]
  Dmoj_GI12774: uncharacterized protein [K12627]
  Dmoj_GI11649: uncharacterized protein, isoform
  Dmoj_GI12988: uncharacterized protein [K12662]
  Dmoj_GI13100: uncharacterized protein [K12844]
  Dmoj_GI20000: uncharacterized protein [K12845]
  Dmoj_GI18400: uncharacterized protein [K12846]
  Dmoj_GI21733: uncharacterized protein [K12847]
  Dmoj_GI17684: uncharacterized protein [K11984]
  Dmoj_GI16814: uncharacterized protein [K12848]
  Dmoj_GI19715: uncharacterized protein [K12849]
  Dmoj_GI15920: uncharacterized protein, isoform
  Dmoj_GI22765: uncharacterized protein [K12852]
  Dmoj_GI13421: uncharacterized protein [K12854; EC 5.6.2.6]
  Dmoj_GI13491: uncharacterized protein [K12855]
  Dmoj_GI19381: uncharacterized protein [K12856]
  Dmoj_GI17028: uncharacterized protein [K12857]
  Dmoj_GI14145: uncharacterized protein [K12858; EC 5.6.2.7]
  Dmoj_GI22095: uncharacterized protein [K12859]
  Dmoj_GI19385: uncharacterized protein [K10599; EC 2.3.2.27]
  Dmoj_GI16655: uncharacterized protein [K12860]
  Dmoj_GI23273: uncharacterized protein [K12861]
  Dmoj_GI21768: uncharacterized protein [K12862]
  Dmoj_GI14379: uncharacterized protein [K12863]
  Dmoj_GI22703: uncharacterized protein [K12864]
  Dmoj_GI10253: uncharacterized protein [K03283]
  Dmoj_GI10254: uncharacterized protein [K03283]
  Dmoj_GI10255: uncharacterized protein [K03283]
  Dmoj_GI10256: uncharacterized protein [K03283]
  Dmoj_GI11627: uncharacterized protein [K03283]
  Dmoj_GI22499: uncharacterized protein [K03283]
  Dmoj_GI22919: uncharacterized protein [K03283]
  Dmoj_GI23362: uncharacterized protein [K03283]
  Dmoj_GI24163: uncharacterized protein [K03283]
  Dmoj_GI23959: uncharacterized protein [K12865]
  Dmoj_GI14730: uncharacterized protein [K12866]
  Dmoj_GI15876: uncharacterized protein [K06063]
  Dmoj_GI18628: uncharacterized protein [K12867]
  Dmoj_GI20654: uncharacterized protein [K12868]
  Dmoj_GI21455: uncharacterized protein [K12869]
  Dmoj_GI24285: uncharacterized protein [K12870]
  Dmoj_GI22699: uncharacterized protein, isoform
  Dmoj_GI20843: uncharacterized protein [K09564; EC 5.2.1.8]
  Dmoj_GI21967: uncharacterized protein [K12871]
  Dmoj_GI21935: uncharacterized protein [K12872]
  Dmoj_GI15753: uncharacterized protein [K12873]
  Dmoj_GI18389: uncharacterized protein, isoform

This pathway is Spliceosome - Drosophila mojavensis.
KEGG pathway dmo03040
Class: Genetic Information Processing > Transcription

After transcription, eukaryotic mRNA precursors contain protein-coding exons and noncoding introns. In the following splicing, introns are excised and exons are joined by a macromolecular complex, the spliceosome. The standard spliceosome is made up of five small nuclear ribonucleoproteins (snRNPs), U1, U2, U4, U5, and U6 snRNPs, and several spliceosome-associated proteins (SAPs). Spliceosomes are not a simple stable complex, but a dynamic family of particles that assemble on the mRNA precursor and help fold it into a conformation that allows transesterification to proceed. Various spliceosome forms (e.g. A-, B- and C-complexes) have been identified.
